Organism: Salipaludibacillus keqinensis. Proteins placed by automatic annotation (unreviewed entries).

Sub-pathway: alpha-ribazole from 5,6-dimethylbenzimidazole
Step 1 of 2: nicotinate-nucleotide--dimethylbenzimidazole phosphoribosyltransferase (EC 2.4.2.21). Genes: cobT (CR194_15855, A0A323TAT4)
  5,6-dimethylbenzimidazole + nicotinate beta-D-ribonucleotide = alpha-ribazole 5'-phosphate + nicotinate + H(+) [RHEA:11196]

Pathway: alpha-ribazole biosynthesis (nucleoside biosynthesis) in Salipaludibacillus keqinensis.
